MapMan bin: Cell cycle organisation > germline development > gamete fusion > gamete interaction factor (EC1)
Species: Spirodela polyrhiza
Database: MapMan bin assignment (PLAZA 5.0)
Identifier: 13.7.2.4
Parent bin: Cell cycle organisation > germline development > gamete fusion

Genes assigned to this bin (6):
- Spipo0G0117300
- Spipo0G0155600
- Spipo0G0155700
- Spipo0G0183000
- Spipo1G0019000
- Spipo4G0112300
